# RNA biosynthesis > RNA polymerase II-dependent transcription > transcription co-activation > TAF module shared with SAGA/TFIId complexes > component TAF12

Organism: Arabidopsis thaliana
Source: MapMan bin assignment (PLAZA 5.0)

Genes assigned to this bin (2):
- TAF12 (TBP-associated factor 12)
- EER4 (Transcription initiation factor TFIID subunit A)

Identifier: 15.3.4.1.5
Parent bin: RNA biosynthesis > RNA polymerase II-dependent transcription > transcription co-activation > TAF module shared with SAGA/TFIId complexes
